A KEGG organism pathway
Organism: Aurantiacibacter gangjinensis (Prokaryotes > Bacteria > Alphaproteobacteria > Aurantiacibacter)
Derived from the reference map by orthology, which does not show that the pathway is active here.

Reactions:
  Malonyl-CoA + Acyl-carrier protein => Malonyl-[acyl-carrier protein]. Malonyl-CoA + Acyl-carrier protein <=> CoA + Malonyl-[acyl-carrier protein] (R01626, EC 2.3.1.39). Catalysed by [acyl-carrier-protein] S-malonyltransferase: BMF35_a1671.
  Apo-[acyl-carrier protein] => Acyl-carrier protein. CoA + Apo-[acyl-carrier protein] <=> Adenosine 3',5'-bisphosphate + Acyl-carrier protein (R01625, EC 2.7.8.7). Catalysed by holo-[acyl-carrier protein] synthase: BMF35_a1364.

Other genes on the map:
  BMF35_a0844: hypothetical protein [K02078]
  BMF35_a2049: hypothetical protein [K02078]
  BMF35_a2147: Acyl carrier protein [K02078]

This pathway is Mycolic acid biosynthesis - Aurantiacibacter gangjinensis.
KEGG pathway egn00074
Class: Metabolism > Lipid metabolism

Mycolic acids are alpha-alkyl, beta-hydroxy long-chain fatty acids, which are essential components of the cell walls of mycobacteria and related bacteria such as Nocardia and Rhodococcus. The structures of mycolic acids are composed of a meromycolic chain and an alpha-branch. Functional groups and carbon chain lengths vary depending on the genus, species and strain levels of bacteria. Corynebacteria also synthesize mycolic acids, called corynomycolic acids, which are shorter and less modified than mycobacterial mycolic acids. In mycobacteria, the biosynthetic pathway starts with de novo synthesis and elongation of fatty acids by FAS I and FAS II, respectively. FAS II products undergo further elongation, desaturation and modification to produce meromycolic acids, while carboxylation of very-long-chain acyl-CoA further elongated by FAS I yields carboxyacyl-CoA (alpha-branch). Mycolic beta-ketoester formed by condensation of the activated meromycolic chain and the carboxylated acyl chain, upon reduction, leads to the mature mycolate, TMM (trehalose monomycolate). Mycolyltransferase (Ag85) then catalyzes the transfer of a mycolate from TMM to the cell wall arabinogalactan and to other TMMs to form mAGP and TDM (trehalose dimycolate), respectively.
